RNA processing > RNA surveillance > mRNA deadenylation-dependent decay > mRNA deadenylation > CCR4-NOT complex > component NOT2
Eragrostis curvula, MapMan bin assignment (PLAZA 5.0)

Identifier: 16.4.2.1.2.4
Parent bin: RNA processing > RNA surveillance > mRNA deadenylation-dependent decay > mRNA deadenylation > CCR4-NOT complex

Genes assigned to this bin (2):
- EJB05_20426
- EJB05_36133
